Pyrimidine salvage in Bacillus selenitireducens MLS10

Genome GCF_000093085.1 (Bacilli); 10 of 11 orthologous groups present.

- Cdd, Cytidine deaminase (COG0295; EC 3.5.4.5): BSEL_RS02095 (WP_269815730.1, 152 aa)
- SsnA, Cytosine deaminase (COG0402; EC 3.5.4.1): BSEL_RS03095 (WP_013171545.1, 452 aa), BSEL_RS10700 (WP_013173024.1, 436 aa)
- Upp, Uracil phosphoribosyltransferase (COG0035; EC 2.4.2.9): BSEL_RS15990 (WP_013174048.1, 209 aa)
- PyrR, Uracil phosphoribosyltransferase (COG2065; EC 2.4.2.9): BSEL_RS08570 (WP_041582389.1, 179 aa)
- Udk, Uridine kinase (COG0572; EC 2.7.1.48): BSEL_RS12370 (WP_013173358.1, 211 aa)
- DeoA, Thymidine phosphorylase (COG0213; EC 2.4.2.4): BSEL_RS11180 (WP_013173122.1, 433 aa)
- NrdB, Ribonucleotide reductase beta subunit (COG0208; EC 1.17.4.1): BSEL_RS01635 (WP_013171274.1, 347 aa)
- NrdA, Ribonucleotide reductase alpha subunit (COG0209; EC 1.17.4.1): BSEL_RS01640 (WP_232970482.1, 727 aa), BSEL_RS11625 (WP_013173208.1, 855 aa)
- Tdk, Thymidine kinase (COG1435; EC 2.7.1.21): BSEL_RS16065 (WP_013174062.1, 209 aa)
- URH1, Pyrimidine-specific ribonucleoside hydrolase (COG1957; EC 3.2.2.8): BSEL_RS15815 (WP_013174011.1, 338 aa)
Not found in this genome: Udp (COG2820)
